Organism: Halorhodospira halochloris. Proteins placed by automatic annotation (unreviewed entries).

Sub-pathway: cob(II)yrinate a,c-diamide from sirohydrochlorin (anaerobic route)
Step 6 of 10: cobalt-precorrin-5B (C(1))-methyltransferase (EC 2.1.1.195). Genes: cbiD (HH1059_16380, A0A110B788)
  Co-precorrin-5B + S-adenosyl-L-methionine = Co-precorrin-6A + S-adenosyl-L-homocysteine [RHEA:26285]

Sub-pathway: adenosylcobalamin from cob(II)yrinate a,c-diamide
Step 5 of 7: adenosylcobinamide-phosphate guanylyltransferase (EC 2.7.7.62); adenosylcobinamide kinase (EC 2.7.1.156). Genes: cobP (HH1059_09810, A0A0X8X8T6)
  adenosylcob(III)inamide phosphate + GTP + H(+) = adenosylcob(III)inamide-GDP + diphosphate [RHEA:22712]
  adenosylcob(III)inamide + GTP = adenosylcob(III)inamide phosphate + GDP + H(+) [RHEA:15765]
  adenosylcob(III)inamide + ATP = adenosylcob(III)inamide phosphate + ADP + H(+) [RHEA:15769]
Step 7 of 7: adenosylcobinamide-GDP ribazoletransferase (EC 2.7.8.26). Genes: cobS (HH1059_09780, A0A110B5K4)
  alpha-ribazole + adenosylcob(III)inamide-GDP = adenosylcob(III)alamin + GMP + H(+) [RHEA:16049]
  alpha-ribazole 5'-phosphate + adenosylcob(III)inamide-GDP = adenosylcob(III)alamin 5'-phosphate + GMP + H(+) [RHEA:23560]

Sub-pathway: precorrin-2 from uroporphyrinogen III
Step 1 of 1: uroporphyrinogen-III C-methyltransferase (EC 2.1.1.107); precorrin-2 dehydrogenase (EC 1.3.1.76); sirohydrochlorin ferrochelatase (EC 4.99.1.4). Genes: cysG (HH1059_16390, A0A0X8XAA2)
  uroporphyrinogen III + 2 S-adenosyl-L-methionine = precorrin-2 + 2 S-adenosyl-L-homocysteine + H(+) [RHEA:32459]
  precorrin-2 + NAD(+) = sirohydrochlorin + NADH + 2 H(+) [RHEA:15613]
  siroheme + 2 H(+) = sirohydrochlorin + Fe(2+) [RHEA:24360]

Not placed at a step:
Member: threonine-phosphate decarboxylase (EC 4.1.1.81). Genes: cobC (HH1059_09760, A0A110B552)
  O-phospho-L-threonine + H(+) = (R)-1-aminopropan-2-yl phosphate + CO2 [RHEA:11492]
Other members. Genes: cobK (HH1059_09230, A0A0X8X8P3), cobQ (HH1059_08900, A0A0X8X8Q0), cobQ (HH1059_08960, A0A0X8X8T9), cobQ (HH1059_09380, A0A0X8X9P5), cobH (HH1059_19340, A0A0X8XAS2), HH1059_02870 (A0A110B4N0), HH1059_09300 (A0A110B503), cobD (HH1059_09770, A0A110B531), cbiL (HH1059_09320, A0A110B544), HH1059_09340 (A0A110B5J0)

Pathway: adenosylcobalamin biosynthesis (cofactor biosynthesis) in Halorhodospira halochloris.
